Nitrate reduction (assimilation) in Oceanicoccus sagamiensis

Class: Nitrogen metabolism. Proteins placed by automatic annotation (unreviewed entries).

Other members. Genes: BST96_09535 (A0A1X9NK57)
